# Biosynthesis of various plant secondary metabolites - Sodalis glossinidius
KEGG pathway sgl00999
Organism: Sodalis glossinidius (Prokaryotes > Bacteria > Enterobacteria > Sodalis)
Genes are placed on KEGG's reference pathway by orthology. The organism may not use every step.
Class: Metabolism > Biosynthesis of other secondary metabolites

[Reactions]
L-Methionine => S-Adenosyl-L-methionine. Orthophosphate + Diphosphate + S-Adenosyl-L-methionine <=> ATP + L-Methionine + H2O (R00177, EC 2.5.1.6). Catalysed by S-adenosylmethionine synthetase: SG2019.
3-Dehydroshikimate => 3,5-Dehydroshikimate. 3-Dehydroshikimate + NADP+ <=> 3,5-Dehydroshikimate + NADPH + H+ (R12885, EC 1.1.1.25). Catalysed by shikimate dehydrogenase: SG2242.
